Organism: Janibacter cremeus. Proteins placed by automatic annotation (unreviewed entries).

Sub-pathway: IMP from 5-formamido-1-(5-phospho-D-ribosyl)imidazole-4-carboxamide
Step 1 of 1: IMP cyclohydrolase (EC 3.5.4.10); phosphoribosylaminoimidazolecarboxamide formyltransferase (EC 2.1.2.3). Genes: purH (BJY20_002396, A0A852VXQ9)
  IMP + H2O = 5-formamido-1-(5-phospho-D-ribosyl)imidazole-4-carboxamide [RHEA:18445]
  (6R)-10-formyltetrahydrofolate + 5-amino-1-(5-phospho-beta-D-ribosyl)imidazole-4-carboxamide = 5-formamido-1-(5-phospho-D-ribosyl)imidazole-4-carboxamide + (6S)-5,6,7,8-tetrahydrofolate [RHEA:22192]

Sub-pathway: N(1)-(5-phospho-D-ribosyl)glycinamide from 5-phospho-alpha-D-ribose 1-diphosphate
Step 1 of 2: amidophosphoribosyltransferase (EC 2.4.2.14). Genes: purF (BJY20_001390, A0A852VQF2)
  5-phospho-beta-D-ribosylamine + L-glutamate + diphosphate = 5-phospho-alpha-D-ribose 1-diphosphate + L-glutamine + H2O [RHEA:14905]
Step 2 of 2: phosphoribosylamine--glycine ligase (EC 6.3.4.13). Genes: purD (BJY20_001415, A0A852VTN7)
  5-phospho-beta-D-ribosylamine + glycine + ATP = N(1)-(5-phospho-beta-D-ribosyl)glycinamide + ADP + phosphate + H(+) [RHEA:17453]

Sub-pathway: N(2)-formyl-N(1)-(5-phospho-D-ribosyl)glycinamide from N(1)-(5-phospho-D-ribosyl)glycinamide (10-formyl THF route)
Step 1 of 1: phosphoribosylglycinamide formyltransferase 1 (EC 2.1.2.2). Genes: purN (BJY20_002395, A0A852VWH8)
  N(1)-(5-phospho-beta-D-ribosyl)glycinamide + (6R)-10-formyltetrahydrofolate = N(2)-formyl-N(1)-(5-phospho-beta-D-ribosyl)glycinamide + (6S)-5,6,7,8-tetrahydrofolate + H(+) [RHEA:15053]

Sub-pathway: 5-amino-1-(5-phospho-D-ribosyl)imidazole from N(2)-formyl-N(1)-(5-phospho-D-ribosyl)glycinamide
Step 1 of 2: phosphoribosylformylglycinamidine synthase (EC 6.3.5.3). Genes: purL (BJY20_001401, A0A852VQ31), purS (BJY20_001403, A0A852VWV7)
  N(2)-formyl-N(1)-(5-phospho-beta-D-ribosyl)glycinamide + L-glutamine + ATP + H2O = 2-formamido-N(1)-(5-O-phospho-beta-D-ribosyl)acetamidine + L-glutamate + ADP + phosphate + H(+) [RHEA:17129]
Step 1 of 2: phosphoribosylformylglycinamidine synthase (EC 6.3.5.3); glutaminase (EC 3.5.1.2). Genes: purQ (BJY20_001402, A0A852VRE6)
  N(2)-formyl-N(1)-(5-phospho-beta-D-ribosyl)glycinamide + L-glutamine + ATP + H2O = 2-formamido-N(1)-(5-O-phospho-beta-D-ribosyl)acetamidine + L-glutamate + ADP + phosphate + H(+) [RHEA:17129]
  L-glutamine + H2O = L-glutamate + NH4(+) [RHEA:15889]
Step 2 of 2: phosphoribosylformylglycinamidine cyclo-ligase (EC 6.3.3.1). Genes: purM (BJY20_001389, A0A852VLP4)
  2-formamido-N(1)-(5-O-phospho-beta-D-ribosyl)acetamidine + ATP = 5-amino-1-(5-phospho-beta-D-ribosyl)imidazole + ADP + phosphate + H(+) [RHEA:23032]

Sub-pathway: 5-amino-1-(5-phospho-D-ribosyl)imidazole-4-carboxylate from 5-amino-1-(5-phospho-D-ribosyl)imidazole (N5-CAIR route)
Step 1 of 2: 5-(carboxyamino)imidazole ribonucleotide synthase (EC 6.3.4.18). Genes: purK (BJY20_002492, A0A852VUL9)
  5-amino-1-(5-phospho-beta-D-ribosyl)imidazole + hydrogencarbonate + ATP = 5-carboxyamino-1-(5-phospho-D-ribosyl)imidazole + ADP + phosphate + 2 H(+) [RHEA:19317]
Step 2 of 2: 5-(carboxyamino)imidazole ribonucleotide mutase (EC 5.4.99.18). Genes: purE (BJY20_002493, A0A852W092)
  5-carboxyamino-1-(5-phospho-D-ribosyl)imidazole + H(+) = 5-amino-1-(5-phospho-D-ribosyl)imidazole-4-carboxylate [RHEA:13193]

Sub-pathway: 5-amino-1-(5-phospho-D-ribosyl)imidazole-4-carboxamide from 5-amino-1-(5-phospho-D-ribosyl)imidazole-4-carboxylate
Step 1 of 2: phosphoribosylaminoimidazolesuccinocarboxamide synthase (EC 6.3.2.6). Genes: purC (BJY20_001414, A0A852VLW6)
  5-amino-1-(5-phospho-D-ribosyl)imidazole-4-carboxylate + L-aspartate + ATP = (2S)-2-[5-amino-1-(5-phospho-beta-D-ribosyl)imidazole-4-carboxamido]succinate + ADP + phosphate + 2 H(+) [RHEA:22628]

Sub-pathway: formate from 10-formyl-5,6,7,8-tetrahydrofolate
Step 1 of 1: formyltetrahydrofolate deformylase (EC 3.5.1.10). Genes: purU (BJY20_000560, A0A852VNB4)
  (6R)-10-formyltetrahydrofolate + H2O = (6S)-5,6,7,8-tetrahydrofolate + formate + H(+) [RHEA:19833]

Pathway: IMP biosynthesis via de novo pathway (purine metabolism) in Janibacter cremeus.
